Dimethylallyl diphosphate biosynthesis in Actinomyces bowdenii

Class: Isoprenoid biosynthesis. Proteins placed by automatic annotation (unreviewed entries).

Sub-pathway: dimethylallyl diphosphate from (2E)-4-hydroxy-3-methylbutenyl diphosphate
Step 1 of 1: 4-hydroxy-3-methylbut-2-enyl diphosphate reductase (EC 1.17.7.4). Genes: ispH (EII10_09365, A0A3P1V335)
  dimethylallyl diphosphate + 2 oxidized [2Fe-2S]-[ferredoxin] + H2O = (2E)-4-hydroxy-3-methylbut-2-enyl diphosphate + 2 reduced [2Fe-2S]-[ferredoxin] + 2 H(+) [RHEA:24825]
  isopentenyl diphosphate + 2 oxidized [2Fe-2S]-[ferredoxin] + H2O = (2E)-4-hydroxy-3-methylbut-2-enyl diphosphate + 2 reduced [2Fe-2S]-[ferredoxin] + 2 H(+) [RHEA:24488]
